Organism: Mus musculus
Source: Rat Genome Database disease ontology annotations
Evidence codes: ISO sequence orthology

Genes annotated directly (1):
- Il4ra (interleukin 4 receptor, alpha): ISO PMID:19548368; ISO PMID:21251883

Disease: renal tuberculosis
An urogenital tuberculosis that results in formation of granulomas located in kidney.
Identifier: DOID:9733
Synonyms: Renal Tuberculoses; tuberculosis of kidney
Parent terms: is a urogenital tuberculosis; is a kidney disease
